7,8-dihydroneopterin triphosphate biosynthesis in Mycolicibacterium chlorophenolicum

Class: Cofactor biosynthesis. Proteins placed by automatic annotation (unreviewed entries).

Sub-pathway: 7,8-dihydroneopterin triphosphate from GTP
Step 1 of 1: GTP cyclohydrolase I (EC 3.5.4.16). Genes: folE (MCHLDSM_00461, A0A0J6WLS2)
  GTP + H2O = 7,8-dihydroneopterin 3'-triphosphate + formate + H(+) [RHEA:17473]
